A KEGG organism pathway
Organism: Chelonia mydas (green sea turtle) (Eukaryotes > Animals > Reptiles > Testudines)
The steps and any description are KEGG's general ones. This genome's genes are matched to them by orthology.

## Reaction sequence 1
(1) (25S)-3alpha,7alpha,12alpha-Trihydroxy-5beta-cholestan-26-oyl-CoA => (24E)-3alpha,7alpha,12alpha-Trihydroxy-5beta-cholest-24-enoyl-CoA. (25S)-3alpha,7alpha,12alpha-Trihydroxy-5beta-cholestan-26-oyl-CoA + Acceptor <=> (24E)-3alpha,7alpha,12alpha-Trihydroxy-5beta-cholest-24-enoyl-CoA + Reduced acceptor (R08735, EC 1.17.99.3). Catalysed by 3alpha,7alpha,12alpha-trihydroxy-5beta-cholestanoyl-CoA 24-hydroxylase: ACOX2 (102935400).
(2) (24E)-3alpha,7alpha,12alpha-Trihydroxy-5beta-cholest-24-enoyl-CoA => (24R,25R)-3alpha,7alpha,12alpha,24-Tetrahydroxy-5beta-cholestanoyl-CoA. (24R,25R)-3alpha,7alpha,12alpha,24-Tetrahydroxy-5beta-cholestanoyl-CoA <=> (24E)-3alpha,7alpha,12alpha-Trihydroxy-5beta-cholest-24-enoyl-CoA + H2O (R04813, EC 4.2.1.107). Catalysed by (3R)-3-hydroxyacyl-CoA dehydrogenase / 3a,7a,12a-trihydroxy-5b-cholest-24-enoyl-CoA hydratase / enoyl-CoA hydratase 2: HSD17B4 (102933522).
(3) (24R,25R)-3alpha,7alpha,12alpha,24-Tetrahydroxy-5beta-cholestanoyl-CoA => 3alpha,7alpha,12alpha-Trihydroxy-5beta-24-oxocholestanoyl-CoA. (24R,25R)-3alpha,7alpha,12alpha,24-Tetrahydroxy-5beta-cholestanoyl-CoA + NAD+ <=> 3alpha,7alpha,12alpha-Trihydroxy-5beta-24-oxocholestanoyl-CoA + NADH + H+ (R04812, EC 1.1.1.-). Catalysed by (3R)-3-hydroxyacyl-CoA dehydrogenase / 3a,7a,12a-trihydroxy-5b-cholest-24-enoyl-CoA hydratase / enoyl-CoA hydratase 2: HSD17B4.
(4) 3alpha,7alpha,12alpha-Trihydroxy-5beta-24-oxocholestanoyl-CoA => Choloyl-CoA. Propanoyl-CoA + Choloyl-CoA <=> CoA + 3alpha,7alpha,12alpha-Trihydroxy-5beta-24-oxocholestanoyl-CoA (R03719, EC 2.3.1.176). Catalysed by sterol carrier protein 2: SCP2 (102931842).
(5) New starting compound: (25S)-3alpha,7alpha-Dihydroxy-5beta-cholestanoyl-CoA => (24E)-3alpha,7alpha-Dihydroxy-5beta-cholest-24-enoyl-CoA. (25S)-3alpha,7alpha-Dihydroxy-5beta-cholestanoyl-CoA + Acceptor <=> (24E)-3alpha,7alpha-Dihydroxy-5beta-cholest-24-enoyl-CoA + Reduced acceptor (R08740, EC 1.17.99.3). Catalysed by 3alpha,7alpha,12alpha-trihydroxy-5beta-cholestanoyl-CoA 24-hydroxylase: ACOX2.
(6) (24E)-3alpha,7alpha-Dihydroxy-5beta-cholest-24-enoyl-CoA => (24R,25R)-3alpha,7alpha,24-Trihydroxy-5beta-cholestanoyl-CoA. (24E)-3alpha,7alpha-Dihydroxy-5beta-cholest-24-enoyl-CoA + H2O <=> (24R,25R)-3alpha,7alpha,24-Trihydroxy-5beta-cholestanoyl-CoA (R04809, EC 4.2.1.107). Catalysed by (3R)-3-hydroxyacyl-CoA dehydrogenase / 3a,7a,12a-trihydroxy-5b-cholest-24-enoyl-CoA hydratase / enoyl-CoA hydratase 2: HSD17B4.
(7) (24R,25R)-3alpha,7alpha,24-Trihydroxy-5beta-cholestanoyl-CoA => 3alpha,7alpha-Dihydroxy-5beta-24-oxocholestanoyl-CoA. (24R,25R)-3alpha,7alpha,24-Trihydroxy-5beta-cholestanoyl-CoA + NAD+ <=> 3alpha,7alpha-Dihydroxy-5beta-24-oxocholestanoyl-CoA + NADH + H+ (R04810, EC 1.1.1.-). Catalysed by (3R)-3-hydroxyacyl-CoA dehydrogenase / 3a,7a,12a-trihydroxy-5b-cholest-24-enoyl-CoA hydratase / enoyl-CoA hydratase 2: HSD17B4.
(8) 3alpha,7alpha-Dihydroxy-5beta-24-oxocholestanoyl-CoA => Chenodeoxycholoyl-CoA. Propanoyl-CoA + Chenodeoxycholoyl-CoA <=> CoA + 3alpha,7alpha-Dihydroxy-5beta-24-oxocholestanoyl-CoA (R04811, EC 2.3.1.176). Catalysed by sterol carrier protein 2: SCP2.

## Reaction sequence 2 (genes listed for only part of it)
(1) Cholesterol => 7alpha-Hydroxycholesterol. Cholesterol + Oxygen + [Reduced NADPH---hemoprotein reductase] <=> 7alpha-Hydroxycholesterol + [Oxidized NADPH---hemoprotein reductase] + H2O (R01463, EC 1.14.14.23). Catalysed by cholesterol 7alpha-monooxygenase: 102939127.
(2) 7alpha-Hydroxycholesterol => 7alpha-Hydroxycholest-4-en-3-one. 7alpha-Hydroxycholesterol + NAD+ <=> 7alpha-Hydroxycholest-4-en-3-one + NADH + H+ (R04263, EC 1.1.1.181). Catalysed by cholest-5-ene-3beta,7alpha-diol 3beta-dehydrogenase: HSD3B7 (102936770).
(3) 7alpha-Hydroxycholest-4-en-3-one => 4-Cholesten-7alpha,12alpha-diol-3-one. 7alpha-Hydroxycholest-4-en-3-one + [Reduced NADPH---hemoprotein reductase] + Oxygen <=> 4-Cholesten-7alpha,12alpha-diol-3-one + [Oxidized NADPH---hemoprotein reductase] + H2O (R04826, EC 1.14.14.139). Catalysed by sterol 12-alpha-hydroxylase: 102934823.
(4) 4-Cholesten-7alpha,12alpha-diol-3-one => 7alpha,12alpha-Dihydroxy-5beta-cholestan-3-one. 7alpha,12alpha-Dihydroxy-5beta-cholestan-3-one + NADP+ <=> 4-Cholesten-7alpha,12alpha-diol-3-one + NADPH + H+ (R04823, EC 1.3.1.3). Catalysed by 3-oxo-5-beta-steroid 4-dehydrogenase: AKR1D1 (102942570).
(5) 7alpha,12alpha-Dihydroxy-5beta-cholestan-3-one => 3alpha,7alpha,12alpha-Trihydroxy-5beta-cholestane. Reaction R04824 or R04825. No gene is listed for this step.
(6) 3alpha,7alpha,12alpha-Trihydroxy-5beta-cholestane => 3alpha,7alpha,12alpha,26-Tetrahydroxy-5beta-cholestane. 3alpha,7alpha,12alpha-Trihydroxy-5beta-cholestane + Oxygen + 2 H+ + 2 Reduced adrenal ferredoxin <=> 3alpha,7alpha,12alpha,26-Tetrahydroxy-5beta-cholestane + H2O + 2 Oxidized adrenal ferredoxin (R04807, EC 1.14.15.15). Catalysed by cholestanetriol 26-monooxygenase: 102937044.
(7) 3alpha,7alpha,12alpha,26-Tetrahydroxy-5beta-cholestane <=> 3alpha,7alpha,12alpha-Trihydroxy-5beta-cholestan-26-al (R08759, EC 1.14.15.15). Catalysed by cholestanetriol 26-monooxygenase: 102937044.
(8) 3alpha,7alpha,12alpha-Trihydroxy-5beta-cholestan-26-al => 3alpha,7alpha,12alpha-Trihydroxy-5beta-cholestanoate. 3alpha,7alpha,12alpha-Trihydroxy-5beta-cholestan-26-al + Oxygen + 2 H+ + 2 Reduced adrenal ferredoxin <=> 3alpha,7alpha,12alpha-Trihydroxy-5beta-cholestanoate + H2O + 2 Oxidized adrenal ferredoxin (R08761, EC 1.14.15.15). Catalysed by cholestanetriol 26-monooxygenase: 102937044.
(9) 3alpha,7alpha,12alpha-Trihydroxy-5beta-cholestanoate => (25R)-3alpha,7alpha,12alpha-Trihydroxy-5beta-cholestan-26-oyl-CoA. Reaction R08733. No gene is listed for this step.
(10) (25R)-3alpha,7alpha,12alpha-Trihydroxy-5beta-cholestan-26-oyl-CoA <=> (25S)-3alpha,7alpha,12alpha-Trihydroxy-5beta-cholestan-26-oyl-CoA (R08734, EC 5.1.99.4). Catalysed by alpha-methylacyl-CoA racemase: AMACR (102930451).
(11) (25S)-3alpha,7alpha,12alpha-Trihydroxy-5beta-cholestan-26-oyl-CoA => (24E)-3alpha,7alpha,12alpha-Trihydroxy-5beta-cholest-24-enoyl-CoA. Reaction R08735 (ACOX2), as in step 1 of reaction sequence 1.
(12) (24E)-3alpha,7alpha,12alpha-Trihydroxy-5beta-cholest-24-enoyl-CoA => (24R,25R)-3alpha,7alpha,12alpha,24-Tetrahydroxy-5beta-cholestanoyl-CoA. Reaction R04813 (HSD17B4), as in step 2 of reaction sequence 1.
(13) (24R,25R)-3alpha,7alpha,12alpha,24-Tetrahydroxy-5beta-cholestanoyl-CoA => 3alpha,7alpha,12alpha-Trihydroxy-5beta-24-oxocholestanoyl-CoA. Reaction R04812 (HSD17B4), as in step 3 of reaction sequence 1.
(14) 3alpha,7alpha,12alpha-Trihydroxy-5beta-24-oxocholestanoyl-CoA => Choloyl-CoA. Reaction R03719 (SCP2), as in step 4 of reaction sequence 1.
(15) Choloyl-CoA => Cholic acid. Choloyl-CoA + H2O <=> Cholic acid + CoA (R07296, EC 3.1.2.27). Catalysed by bile acid-CoA:amino acid N-acyltransferase: BAAT (102939533), 102947935; acyl-CoA thioesterase 8: ACOT8 (102946356).
(16) From the product of step 2: 7alpha-Hydroxycholest-4-en-3-one => 7alpha-Hydroxy-5beta-cholestan-3-one. 7alpha-Hydroxy-5beta-cholestan-3-one + NADP+ <=> 7alpha-Hydroxycholest-4-en-3-one + NADPH + H+ (R04817, EC 1.3.1.3). Catalysed by 3-oxo-5-beta-steroid 4-dehydrogenase: AKR1D1.
(17) 7alpha-Hydroxy-5beta-cholestan-3-one => 3alpha,7alpha-Dihydroxy-5beta-cholestane. Reaction R04818 or R04819. No gene is listed for this step.
(18) 3alpha,7alpha-Dihydroxy-5beta-cholestane => 3alpha,7alpha,26-Trihydroxy-5beta-cholestane. 3alpha,7alpha-Dihydroxy-5beta-cholestane + Oxygen + 2 H+ + 2 Reduced adrenal ferredoxin <=> 3alpha,7alpha,26-Trihydroxy-5beta-cholestane + H2O + 2 Oxidized adrenal ferredoxin (R04806, EC 1.14.15.15). Catalysed by cholestanetriol 26-monooxygenase: 102937044.
(19) 3alpha,7alpha,26-Trihydroxy-5beta-cholestane <=> 3alpha,7alpha-Dihydroxy-5beta-cholestan-26-al (R08758, EC 1.14.15.15). Catalysed by cholestanetriol 26-monooxygenase: 102937044.
(20) 3alpha,7alpha-Dihydroxy-5beta-cholestan-26-al => 3alpha,7alpha-Dihydroxy-5beta-cholestanate. 3alpha,7alpha-Dihydroxy-5beta-cholestan-26-al + Oxygen + 2 H+ + 2 Reduced adrenal ferredoxin <=> 3alpha,7alpha-Dihydroxy-5beta-cholestanate + H2O + 2 Oxidized adrenal ferredoxin (R08760, EC 1.14.15.15). Catalysed by cholestanetriol 26-monooxygenase: 102937044.
(21) 3alpha,7alpha-Dihydroxy-5beta-cholestanate => (25R)-3alpha,7alpha-Dihydroxy-5beta-cholestanoyl-CoA. Reaction R08738. No gene is listed for this step.
(22) (25R)-3alpha,7alpha-Dihydroxy-5beta-cholestanoyl-CoA <=> (25S)-3alpha,7alpha-Dihydroxy-5beta-cholestanoyl-CoA (R08739, EC 5.1.99.4). Catalysed by alpha-methylacyl-CoA racemase: AMACR.
(23) (25S)-3alpha,7alpha-Dihydroxy-5beta-cholestanoyl-CoA => (24E)-3alpha,7alpha-Dihydroxy-5beta-cholest-24-enoyl-CoA. Reaction R08740 (ACOX2), as in step 5 of reaction sequence 1.
(24) (24E)-3alpha,7alpha-Dihydroxy-5beta-cholest-24-enoyl-CoA => (24R,25R)-3alpha,7alpha,24-Trihydroxy-5beta-cholestanoyl-CoA. Reaction R04809 (HSD17B4), as in step 6 of reaction sequence 1.
(25) (24R,25R)-3alpha,7alpha,24-Trihydroxy-5beta-cholestanoyl-CoA => 3alpha,7alpha-Dihydroxy-5beta-24-oxocholestanoyl-CoA. Reaction R04810 (HSD17B4), as in step 7 of reaction sequence 1.
(26) 3alpha,7alpha-Dihydroxy-5beta-24-oxocholestanoyl-CoA => Chenodeoxycholoyl-CoA. Reaction R04811 (SCP2), as in step 8 of reaction sequence 1.
(27) Chenodeoxycholoyl-CoA => Chenodeoxycholate. Chenodeoxycholate + CoA <=> Chenodeoxycholoyl-CoA + H2O (R03974, EC 3.1.2.27). Catalysed by bile acid-CoA:amino acid N-acyltransferase: BAAT, 102947935; acyl-CoA thioesterase 8: ACOT8.

## Reaction sequence 3 (genes listed for only part of it)
(1) Cholic acid => Choloyl-CoA. Reaction R02794. No gene is listed for this step.
(2) Choloyl-CoA => Taurocholate. Choloyl-CoA + Taurine <=> CoA + Taurocholate (R03720, EC 2.3.1.65). Catalysed by bile acid-CoA:amino acid N-acyltransferase: BAAT, 102947935.
(3) From the product of step 1: Choloyl-CoA => Glycocholate. Choloyl-CoA + Glycine <=> CoA + Glycocholate (R03718, EC 2.3.1.65). Catalysed by bile acid-CoA:amino acid N-acyltransferase: BAAT, 102947935.

## Further reactions
* Cholesterol => Cerebrosterol. Cholesterol + [Reduced NADPH---hemoprotein reductase] + Oxygen <=> Cerebrosterol + [Oxidized NADPH---hemoprotein reductase] + H2O (R07207, EC 1.14.14.25). Catalysed by cholesterol 24-hydroxylase: 102937516.
* Cerebrosterol => (24S)-Cholest-5-ene-3beta,7alpha,24-triol. Cerebrosterol + [Reduced NADPH---hemoprotein reductase] + Oxygen <=> (24S)-Cholest-5-ene-3beta,7alpha,24-triol + [Oxidized NADPH---hemoprotein reductase] + H2O (R07208, EC 1.14.14.26). Catalysed by 24-hydroxycholesterol 7alpha-hydroxylase: 102943639, 102943860.
* (24S)-Cholest-5-ene-3beta,7alpha,24-triol => 7alpha,24-Dihydroxy-4-cholesten-3-one. (24S)-Cholest-5-ene-3beta,7alpha,24-triol + NAD+ <=> 7alpha,24-Dihydroxy-4-cholesten-3-one + NADH + H+ (R08721, EC 1.1.1.181). Catalysed by cholest-5-ene-3beta,7alpha-diol 3beta-dehydrogenase: HSD3B7.
* Cholesterol => 25-Hydroxycholesterol. Cholesterol + Reduced acceptor + Oxygen <=> 25-Hydroxycholesterol + Acceptor + H2O (R07218, EC 1.14.99.38). Catalysed by cholesterol 25-hydroxylase: CH25H (102939174).
* 25-Hydroxycholesterol => Cholest-5-ene-3beta,7alpha,25-triol. 25-Hydroxycholesterol + [Reduced NADPH---hemoprotein reductase] + Oxygen <=> Cholest-5-ene-3beta,7alpha,25-triol + [Oxidized NADPH---hemoprotein reductase] + H2O (R07209, EC 1.14.14.29). Catalysed by 25/26-hydroxycholesterol 7alpha-hydroxylase: 102941409.
* Cholest-5-ene-3beta,7alpha,25-triol => 7alpha,25-Dihydroxy-4-cholesten-3-one. Cholest-5-ene-3beta,7alpha,25-triol + NAD+ <=> 7alpha,25-Dihydroxy-4-cholesten-3-one + NADH + H+ (R08723, EC 1.1.1.181). Catalysed by cholest-5-ene-3beta,7alpha-diol 3beta-dehydrogenase: HSD3B7.
* Cholesterol => Cholest-5-ene-3beta,26-diol. Cholesterol + Oxygen + 2 H+ + 2 Reduced adrenal ferredoxin <=> Cholest-5-ene-3beta,26-diol + H2O + 2 Oxidized adrenal ferredoxin (R08505, EC 1.14.15.15). Catalysed by cholestanetriol 26-monooxygenase: 102937044.
* Cholest-5-ene-3beta,26-diol => 7alpha,27-Dihydroxycholesterol. Cholest-5-ene-3beta,26-diol + [Reduced NADPH---hemoprotein reductase] + Oxygen <=> 7alpha,27-Dihydroxycholesterol + [Oxidized NADPH---hemoprotein reductase] + H2O (R07372, EC 1.14.14.23, 1.14.14.29). Catalysed by cholesterol 7alpha-monooxygenase: 102939127; 25/26-hydroxycholesterol 7alpha-hydroxylase: 102941409.
* 7alpha,27-Dihydroxycholesterol => 7alpha,26-Dihydroxy-4-cholesten-3-one. 7alpha,27-Dihydroxycholesterol + NAD+ <=> 7alpha,26-Dihydroxy-4-cholesten-3-one + NADH + H+ (R08724, EC 1.1.1.181). Catalysed by cholest-5-ene-3beta,7alpha-diol 3beta-dehydrogenase: HSD3B7.
* 3beta-Hydroxy-5-cholestenoate => 3beta,7alpha-Dihydroxy-5-cholestenoate. 3beta-Hydroxy-5-cholestenoate + Oxygen + NADPH + H+ <=> 3beta,7alpha-Dihydroxy-5-cholestenoate + NADP+ + H2O (R08727, EC 1.14.14.29). Catalysed by 25/26-hydroxycholesterol 7alpha-hydroxylase: 102941409.
* 3beta,7alpha-Dihydroxy-5-cholestenoate => 7alpha-Hydroxy-3-oxo-4-cholestenoate. 3beta,7alpha-Dihydroxy-5-cholestenoate + NAD+ <=> 7alpha-Hydroxy-3-oxo-4-cholestenoate + NADH + H+ (R08728, EC 1.1.1.181). Catalysed by cholest-5-ene-3beta,7alpha-diol 3beta-dehydrogenase: HSD3B7.
* 3alpha,7alpha-Dihydroxy-5beta-cholestane => 3alpha,7alpha,12alpha-Trihydroxy-5beta-cholestane. 3alpha,7alpha-Dihydroxy-5beta-cholestane + [Reduced NADPH---hemoprotein reductase] + Oxygen <=> 3alpha,7alpha,12alpha-Trihydroxy-5beta-cholestane + [Oxidized NADPH---hemoprotein reductase] + H2O (R07204, EC 1.14.14.139). Catalysed by sterol 12-alpha-hydroxylase: 102934823.
* Glycine + Chenodeoxycholoyl-CoA => Glycochenodeoxycholate. Chenodeoxycholoyl-CoA + Glycine <=> Glycochenodeoxycholate + CoA (R08744, EC 2.3.1.65). Catalysed by bile acid-CoA:amino acid N-acyltransferase: BAAT, 102947935.
* Taurine + Chenodeoxycholoyl-CoA => Taurochenodeoxycholate. Chenodeoxycholoyl-CoA + Taurine <=> Taurochenodeoxycholate + CoA (R08745, EC 2.3.1.65). Catalysed by bile acid-CoA:amino acid N-acyltransferase: BAAT, 102947935.

The pathway described above: Primary bile acid biosynthesis - Chelonia mydas (green sea turtle)
KEGG pathway cmy00120
Class: Metabolism > Lipid metabolism

Bile acids are steroid carboxylic acids derived from cholesterol in vertebrates. The primary bile acids, cholic acid and chenodeoxycholic acid, are synthesized in the liver and conjugated with taurine or glycine before secretion via bile into the intestine. The conversion from cholesterol to cholic and chenodeoxycholic acids involves four steps: 1) the initiation of synthesis by 7alpha-hydroxylation of sterol precursors, 2) further modifications to the ring structures, 3) side-chain oxidation and shortening (cleavage) by three carbons, and 4) conjugation of the bile acid with taurine or glycine.

## Modules complete in this genome
* beta-Oxidation, peroxisome, tri/dihydroxycholestanoyl-CoA => choloyl/chenodeoxycholoyl-CoA (M00862)
